# Amino sugar and nucleotide sugar metabolism - Caldalkalibacillus thermarum
KEGG pathway cthu00520
Organism: Caldalkalibacillus thermarum (Prokaryotes > Bacteria > Bacilli > Caldalkalibacillus)
Projected from a reference pathway through KEGG orthologs, so not all of it need apply to this organism.
Only part of this genome's gene assignments is listed here.
Class: Metabolism > Glycan biosynthesis and metabolism

[UDP-MurNAc biosynthesis, Fru-6P => UDP-MurNAc (module M00995, complete in this genome)]
Step 1: D-Fructose 6-phosphate => D-Glucosamine 6-phosphate. L-Glutamine + D-Fructose 6-phosphate <=> L-Glutamate + D-Glucosamine 6-phosphate (R00768, EC 2.6.1.16). Catalysed by glutamine---fructose-6-phosphate transaminase (isomerizing): glmS (HUR95_03690).
Step 2: D-Glucosamine 6-phosphate <=> alpha-D-Glucosamine 1-phosphate. alpha-D-Glucosamine 1-phosphate <=> D-Glucosamine 6-phosphate (R02060, EC 5.4.2.10). Catalysed by phosphoglucosamine mutase: glmM (HUR95_03685).
Step 3: alpha-D-Glucosamine 1-phosphate => N-Acetyl-alpha-D-glucosamine 1-phosphate. Acetyl-CoA + alpha-D-Glucosamine 1-phosphate <=> CoA + N-Acetyl-alpha-D-glucosamine 1-phosphate (R05332, EC 2.3.1.157). Catalysed by bifunctional UDP-N-acetylglucosamine pyrophosphorylase / glucosamine-1-phosphate N-acetyltransferase: glmU (HUR95_02775).
Step 4: N-Acetyl-alpha-D-glucosamine 1-phosphate => UDP-N-acetyl-alpha-D-glucosamine. UTP + N-Acetyl-alpha-D-glucosamine 1-phosphate <=> Diphosphate + UDP-N-acetyl-alpha-D-glucosamine (R00416, EC 2.7.7.23). Catalysed by bifunctional UDP-N-acetylglucosamine pyrophosphorylase / glucosamine-1-phosphate N-acetyltransferase: glmU.
Step 5: UDP-N-acetyl-alpha-D-glucosamine => UDP-N-acetyl-3-(1-carboxyvinyl)-D-glucosamine. Phosphoenolpyruvate + UDP-N-acetyl-alpha-D-glucosamine <=> UDP-N-acetyl-3-(1-carboxyvinyl)-D-glucosamine + Orthophosphate (R00660, EC 2.5.1.7). Catalysed by UDP-N-acetylglucosamine 1-carboxyvinyltransferase: murA (HUR95_01640), HUR95_01865.
Step 6: UDP-N-acetyl-3-(1-carboxyvinyl)-D-glucosamine => UDP-N-acetylmuramate. UDP-N-acetylmuramate + NAD+ <=> UDP-N-acetyl-3-(1-carboxyvinyl)-D-glucosamine + NADH + H+ (R03191, EC 1.3.1.98). Catalysed by UDP-N-acetylmuramate dehydrogenase: murB (HUR95_12450). Alternatively: UDP-N-acetylmuramate + NADP+ <=> UDP-N-acetyl-3-(1-carboxyvinyl)-D-glucosamine + NADPH + H+ (R03192, EC 1.3.1.98). Catalysed by UDP-N-acetylmuramate dehydrogenase: murB.

[UDP-Glc biosynthesis, Glc => UDP-Glc (module M00549, partly present)]
Step 1: alpha-D-Glucose => alpha-D-Glucose 6-phosphate. ATP + alpha-D-Glucose <=> ADP + alpha-D-Glucose 6-phosphate (R01786, EC 2.7.1.2). Catalysed by glucokinase: HUR95_13535.
Step 2: alpha-D-Glucose 6-phosphate <=> D-Glucose 1-phosphate. D-Glucose 1-phosphate <=> alpha-D-Glucose 6-phosphate (R00959, EC 5.4.2.2). Catalysed by phosphoglucomutase: HUR95_17110.
Step 3: D-Glucose 1-phosphate <=> UDP-glucose. Reaction R00289.

[Further reactions]
UDP-glucose <=> UDP-alpha-D-galactose (R00291, EC 5.1.3.2). Catalysed by UDP-glucose 4-epimerase: HUR95_00985.
D-Glucosamine 6-phosphate => D-Fructose 6-phosphate. D-Glucosamine 6-phosphate + H2O <=> D-Fructose 6-phosphate + Ammonia (R00765, EC 3.5.99.6). Catalysed by glucosamine-6-phosphate deaminase: nagB (HUR95_02075).
UDP-N-acetyl-alpha-D-glucosamine <=> UDP-N-acetyl-D-mannosamine (R00420, EC 5.1.3.14). Catalysed by UDP-N-acetylglucosamine 2-epimerase (non-hydrolysing): wecB (HUR95_01775).
N-Acetyl-D-glucosamine 6-phosphate => D-Glucosamine 6-phosphate. N-Acetyl-D-glucosamine 6-phosphate + H2O <=> D-Glucosamine 6-phosphate + Acetate (R02059, EC 3.5.1.25). Catalysed by N-acetylglucosamine-6-phosphate deacetylase: nagA (HUR95_02080).
N-Acetyl-D-glucosamine => N-Acetyl-D-glucosamine 6-phosphate. Protein N(pi)-phospho-L-histidine + N-Acetyl-D-glucosamine <=> Protein histidine + N-Acetyl-D-glucosamine 6-phosphate (R05199, EC 2.7.1.193). Catalysed by N-acetylglucosamine PTS system EIICBA or EIICB component: nagE (HUR95_02060).
alpha-D-Glucose 6-phosphate <=> beta-D-Fructose 6-phosphate (R02740, EC 5.3.1.9). Catalysed by glucose-6-phosphate isomerase: HUR95_06570.
alpha-D-Glucose 6-phosphate <=> D-Fructose 6-phosphate (R13199, EC 5.3.1.9). Catalysed by glucose-6-phosphate isomerase: HUR95_06570.
D-Fructose => D-Fructose 6-phosphate. ATP + D-Fructose <=> ADP + D-Fructose 6-phosphate (R00760, EC 2.7.1.4). Catalysed by fructokinase: HUR95_01185.

[Modules complete in this genome]
UDP-GlcNAc biosynthesis, prokaryotes, Fru-6P => UDP-GlcNAc (M00909)
UDP-MurNAc biosynthesis, Fru-6P => UDP-MurNAc (M00995)
